# Homologous recombination - Corynebacterium comes
KEGG pathway ccoe03440
Organism: Corynebacterium comes (Prokaryotes > Bacteria > Actinomycetota > Corynebacterium)
Projected from a reference pathway through KEGG orthologs, so not all of it need apply to this organism.
Class: Genetic Information Processing > Replication and repair

[Genes]
- ssb1 (CETAM_10575): Single-stranded DNA-binding protein [K03111]
- ssb2 (CETAM_12805): Single-stranded DNA-binding protein [K03111]
- recF (CETAM_00015): DNA replication and repair protein RecF [K03629]
- recO (CETAM_09710): DNA repair protein RecO [K03584]
- recR (CETAM_01300): Recombination protein RecR [K06187]
- CETAM_07905: recombinase A [K03553]
- polA (CETAM_06030): DNA polymerase I [K02335; EC 2.7.7.7]
- ruvA (CETAM_07420): Holliday junction ATP-dependent DNA helicase RuvA [K03550]
- ruvB (CETAM_07415): Holliday junction ATP-dependent DNA helicase RuvB [K03551; EC 5.6.2.4]
- ruvC (CETAM_07425): Crossover junction endodeoxyribonuclease RuvC [K01159; EC 3.1.21.10]
- recG (CETAM_05950): ATP-dependent DNA helicase RecG [K03655; EC 5.6.2.4]
- dnaE2 (CETAM_08645): DNA polymerase III subunit alpha [K02337; EC 2.7.7.7]
- dnaN (CETAM_00010): DNA polymerase III subunit beta [K02338; EC 2.7.7.7]
- dnaX (CETAM_01285): DNA polymerase III subunit tau [K02343; EC 2.7.7.7]
- CETAM_10040: hypothetical protein [K02340; EC 2.7.7.7]
- holB (CETAM_01630): DNA polymerase III subunit delta' [K02341; EC 2.7.7.7]
- CETAM_01330: DNA polymerase III subunit epsilon [K02342; EC 2.7.7.7]
- polC1 (CETAM_05595): DNA polymerase III PolC-type [K02342; EC 2.7.7.7]
- CETAM_05815: DNA polymerase III subunit epsilon [K02342; EC 2.7.7.7]
- polC2 (CETAM_08575): DNA polymerase III PolC-type [K02342; EC 2.7.7.7]
- priA (CETAM_07115): Primosomal protein N' [K04066; EC 5.6.2.4]
